Gluconeogenesis in Leptomonas seymouri

Class: Carbohydrate biosynthesis. Proteins placed by automatic annotation (unreviewed entries).

Member: triose-phosphate isomerase (EC 5.3.1.1). Genes: ABL78_3972 (A0A0N1HX95)
  D-glyceraldehyde 3-phosphate = dihydroxyacetone phosphate [RHEA:18585]
Member: phosphoenolpyruvate carboxykinase (ATP) (EC 4.1.1.49). Genes: ABL78_8472 (A0A0N1HSM3)
  oxaloacetate + ATP = phosphoenolpyruvate + ADP + CO2 [RHEA:18617]
